Pectin degradation in Arsenicitalea aurantiaca

Class: Glycan metabolism. Proteins placed by automatic annotation (unreviewed entries).

Sub-pathway: 2-dehydro-3-deoxy-D-gluconate from pectin
Step 4 of 5: 5-dehydro-4-deoxy-D-glucuronate isomerase (EC 5.3.1.17). Genes: kduI (EMQ25_12070, A0A433X7J2)
  5-dehydro-4-deoxy-D-glucuronate = 3-deoxy-D-glycero-2,5-hexodiulosonate [RHEA:23896]
